Organism: Thermophilibacter immobilis. Proteins placed by automatic annotation (unreviewed entries).

Sub-pathway: UMP from uracil
Step 1 of 1: uracil phosphoribosyltransferase (EC 2.4.2.9). Genes: upp (INP52_00620, A0A7S7M8V2)
  UMP + diphosphate = 5-phospho-alpha-D-ribose 1-diphosphate + uracil [RHEA:13017]

Pathway: UMP biosynthesis via salvage pathway (pyrimidine metabolism) in Thermophilibacter immobilis.
